Organism: Helianthus annuus

Inferred computationally, by protein orthology, from the curated rice pathway; names of forms and residue numbers follow that pathway's proteins.

Steps (the source gives no order; links and order are inferred where one step's product is used by another):

(1) GID1 binds GA4
GA4 [cytosol] + Homologues of GID1 (LOC_Os05g33730) [cytosol] => GA-GID1 complex [nucleoplasm]
Where:
  GA4 = gibberellin A4
  Homologues of GID1 (LOC_Os05g33730) = any of LOC110865409, LOC110884159, LOC110890361, LOC110943676, LOC110903692
  GA-GID1 complex = complex of GA4, Homologues of GID1 (LOC_Os05g33730)
Next: step 3, step 2

(2) Transport of GA-GID1 complex to nucleus
GA-GID1 complex => GA-GID1 complex
Compartment: nucleoplasm
Next: step 3

(3) GA-GID1 complex binds SLR1/DELLA like
GA-GID1 complex + Homologues of SLR1 => GID1-GA-DELLA complex
Compartment: nucleoplasm
Where:
  Homologues of SLR1 = any of LOC110894452, LOC110871923, LOC110921425
  GID1-GA-DELLA complex = complex of GA-GID1 complex, Homologues of SLR1

(4) GID1-GA-DELLA/SLR1/GID2 polyubiquitination and degradation
GID1-GA-DELLA/SLR1/ GID2 [nucleoplasm] => polyubquitination and proteosomal degradation of DELLA/SLR1
Where:
  GID1-GA-DELLA/SLR1/ GID2 = complex of GID1-GA-DELLA complex, Ghost homologue of GID 2 (LOC_Os02g36974)

(5) IDD-like-regulated transcription
IDD like => IDD induced transcription
Compartment: nucleoplasm
Activated by: Homologues of SLR1
Where:
  IDD like = any of LOC110879515, Homologues of IDD like (LOC_Os01g39110), Homologues of IDD like (LOC_Os08g36390)
  Homologues of IDD like (LOC_Os01g39110) = any of LOC110899182, LOC110929919, LOC110869300
  Homologues of IDD like (LOC_Os08g36390) = any of LOC110894619, LOC110918812, LOC110872869, LOC110921606

(6) BZR/BES-regulated transcription
BZR/BES => BZR regulated transcription
Compartment: nucleoplasm
Negative regulators: Homologues of SLR1
Where:
  BZR/BES = any of Homologues of BES like (LOC_Os07g39220), Homologues of BZR1 (LOC_Os01g10610)
  Homologues of BES like (LOC_Os07g39220) = any of LOC110908961, LOC110936255, LOC110915804, LOC110879506, LOC110873662
  Homologues of BZR1 (LOC_Os01g10610) = any of LOC110908890, LOC110922966, LOC110897510

Genes (24): LOC110865409, LOC110869300, LOC110871923, LOC110872869, LOC110873662, LOC110879506, LOC110879515, LOC110884159, LOC110890361, LOC110894452, LOC110894619, LOC110897510, LOC110899182, LOC110903692, LOC110908890, LOC110908961, LOC110915804, LOC110918812, LOC110921425, LOC110921606, LOC110922966, LOC110929919, LOC110936255, LOC110943676

Name of the pathway: Gibberellin signaling
Plant Reactome R-HAN-5679411; GO: gibberellin mediated signaling pathway (GO:0010476)

Parent pathway: Hormone signaling, transport, and metabolism